Oxidative phosphorylation - Candidatus Azoamicus ciliaticola
KEGG pathway acil00190
Organism: Candidatus Azoamicus ciliaticola (Prokaryotes > Bacteria > other Gammaproteobacteria > Azoamicus)
Projected from a reference pathway through KEGG orthologs, so not all of it need apply to this organism.
Only part of this genome's gene assignments is listed here.
Class: Metabolism > Energy metabolism

[Reactions]
  Succinate + Quinone => Fumarate + Hydroquinone. Quinone + Succinate <=> Hydroquinone + Fumarate (R02164, EC 1.3.5.1). Catalysed by succinate dehydrogenase flavoprotein subunit: sdhA (ESZ_00217); succinate dehydrogenase iron-sulfur subunit: sdhB (ESZ_00216); succinate dehydrogenase cytochrome b subunit: sdhC (ESZ_00219); succinate dehydrogenase membrane anchor subunit: sdhD (ESZ_00218).
  Ubiquinone + NADH + H+ => Ubiquinol + NAD+. Ubiquinone + NADH + H+ + 4 H+ <=> Ubiquinol + NAD+ + 4 H+ (R11945, EC 7.1.1.2). Catalysed by NADH-quinone oxidoreductase subunit A: ndhC (ESZ_00349); NADH-quinone oxidoreductase subunit B: nuoB (ESZ_00348); NADH-quinone oxidoreductase subunit C: ndhJ (ESZ_00347); NADH-quinone oxidoreductase subunit D: nuoD (ESZ_00346); NADH-quinone oxidoreductase subunit E: nqo2 (ESZ_00345); NADH-quinone oxidoreductase subunit F: nuoF (ESZ_00344); NADH-quinone oxidoreductase subunit G: nqo3 (ESZ_00343); NADH-quinone oxidoreductase subunit H: nuoH (ESZ_00342); NADH-quinone oxidoreductase subunit I: nuoI (ESZ_00341); NADH-quinone oxidoreductase subunit J: nuoJ (ESZ_00340); NADH-quinone oxidoreductase subunit K: ESZ_00339; NADH-quinone oxidoreductase subunit L: nuoL (ESZ_00338); NADH-quinone oxidoreductase subunit M: nuoM (ESZ_00337); NADH-quinone oxidoreductase subunit N: nuoN (ESZ_00336).

[Other genes on the map]
  petA (ESZ_00136): ubiquinol-cytochrome c reductase iron-sulfur subunit [K00411; EC 7.1.1.8]
  fbcH (ESZ_00135): ubiquinol-cytochrome c reductase cytochrome b subunit [K00412]
  petC (ESZ_00134): ubiquinol-cytochrome c reductase cytochrome c1 subunit [K00413]
  atpB (ESZ_00046): F-type H+-transporting ATPase subunit a [K02108]
  atpF (ESZ_00048): F-type H+-transporting ATPase subunit b [K02109]
  atpH_1 (ESZ_00047): F-type H+-transporting ATPase subunit c [K02110]
  atpA (ESZ_00050): F-type H+/Na+-transporting ATPase subunit alpha [K02111; EC 7.1.2.2, 7.2.2.1]
  atpD (ESZ_00052): F-type H+/Na+-transporting ATPase subunit beta [K02112; EC 7.1.2.2, 7.2.2.1]
  atpH_2 (ESZ_00049): F-type H+-transporting ATPase subunit delta [K02113]
  atpC (ESZ_00053): F-type H+-transporting ATPase subunit epsilon [K02114]
  atpG (ESZ_00051): F-type H+-transporting ATPase subunit gamma [K02115]

[Modules complete in this genome]
  NADH:quinone oxidoreductase, prokaryotes (M00144)
  Succinate dehydrogenase, prokaryotes (M00149)
  Cytochrome bc1 complex respiratory unit (M00151)
  F-type ATPase, prokaryotes and chloroplasts (M00157)
